Organism: Metarhizium brunneum. Proteins placed by automatic annotation (unreviewed entries).

Other members. Genes: spe2 (G6M90_00g066130, A0A7D5UXJ7)

Pathway: S-adenosylmethioninamine biosynthesis (amine and polyamine biosynthesis) in Metarhizium brunneum.
